Pyruvate fermentation in Nonomuraea soli

Class: Fermentation. Proteins placed by automatic annotation (unreviewed entries).

Sub-pathway: formate from pyruvate
Step 1 of 1: formate C-acetyltransferase (EC 2.3.1.54). Genes: HNR30_001309 (A0A7W0HNM6)
  formate + acetyl-CoA = pyruvate + CoA [RHEA:11844]
